(R)-noradrenaline biosynthesis in Leiothrix lutea

Class: Catecholamine biosynthesis. Proteins placed by automatic annotation (unreviewed entries).

Sub-pathway: (R)-noradrenaline from dopamine
Step 1 of 1: dopamine beta-monooxygenase (EC 1.14.17.1). Genes: Dbh (LEILUT_R06253, A0A7L1ZR52)
  dopamine + 2 L-ascorbate + O2 = (R)-noradrenaline + 2 monodehydro-L-ascorbate radical + H2O [RHEA:19117]
